Organism: Pelistega ratti. Proteins placed by automatic annotation (unreviewed entries).

Other members. Genes: efp (F9B74_07725, A0A6L9Y718)

Pathway: polypeptide chain elongation (protein biosynthesis) in Pelistega ratti.
